# Quorum sensing - Cardinium endosymbiont cEper1 of Encarsia pergandiella
KEGG pathway che02024
Organism: Cardinium endosymbiont cEper1 of Encarsia pergandiella (Prokaryotes > Bacteria > Bacteroidota > Cardinium)
Genes are placed on KEGG's reference pathway by orthology. The organism may not use every step.
Class: Cellular Processes > Cellular community - prokaryotes

Genes
  fadD (CAHE_0362): Long-chain-fatty-acid--CoA ligase [K01897; EC 6.2.1.3]
  CAHE_0245: Putative uncharacterized protein [K02035]
  CAHE_0244: Probable peptide ABC transporter permease protein y4tP [K02033]
  dppD (CAHE_0241): Putative peptide import ATP-binding protein BMEII0863 [K02031]
  appF (CAHE_0240): Oligopeptide transport ATP-binding protein AppF [K02032]
  yidC (CAHE_0102): Membrane protein insertase YidC [K03217]
  secD (CAHE_0441): Protein translocase subunit SecD [K12257]
  CAHE_0332: Putative uncharacterized protein [K03073]
  CAHE_0770: protein of unknown function [K03075]
  secY (CAHE_0128): Protein translocase subunit SecY [K03076]
  secA (CAHE_0382): Protein translocase subunit SecA [K03070; EC 7.4.2.8]
  ftsY (CAHE_0417): Cell division protein FtsY homolog [K03110]
  ffh (CAHE_0114): Signal recognition particle protein [K03106; EC 3.6.5.4]
